Paraburkholderia_fungorum_MAG_02_testmultiplegenomes (TheMEMOLab/SalmonMicrobialGenomeAtlas_SMGA): Arginine and proline metabolism
Organism: Paraburkholderia fungorum
38 reactions and 66 genes.
The model file names no subsystems; reactions are grouped by the subsystem or pathway that their identifiers have in BiGG, VMH, KEGG or MetaCyc, so a group may be only a fragment of its pathway.

1. urea 1 carboxylate amidohydrolase, EC 3.5.1.54
   H2O + 3 H+ + Allophanate → 2 CO2 + 2 Ammonium  (cytosol)
   Genes: Paraburkholderia_fungorum_MAG_02__testmultiplegenomes.RAST.CDS.2241 or (Paraburkholderia_fungorum_MAG_02__testmultiplegenomes.RAST.CDS.5579 and Paraburkholderia_fungorum_MAG_02__testmultiplegenomes.RAST.CDS.5580)

2. L arginine carboxy lyase agmatine forming, EC 4.1.1.19
   H+ + L-Arginine → CO2 + Agmatine  (cytosol)
   Genes: Paraburkholderia_fungorum_MAG_02__testmultiplegenomes.RAST.CDS.3531

3. Agmatine amidinohydrolase, EC 3.5.3.11
   H2O + Agmatine → Urea + Putrescine  (cytosol)
   Genes: Paraburkholderia_fungorum_MAG_02__testmultiplegenomes.RAST.CDS.5701 or Paraburkholderia_fungorum_MAG_02__testmultiplegenomes.RAST.CDS.4849

4. 4 Guanidinobutanoate amidinohydrolase, EC 3.5.3.7
   H2O + 4gubut ⇌ Urea + 4-Aminobutanoate  (cytosol)
   Genes: Paraburkholderia_fungorum_MAG_02__testmultiplegenomes.RAST.CDS.3551

5. 4 Glutamylaminobutanoate amidohydrolase, EC 3.5.1.94
   H2O + Gamma-glutamyl-gamma aminobutyric acid ⇌ L-Glutamate + 4-Aminobutanoate  (cytosol)
   Genes: Paraburkholderia_fungorum_MAG_02__testmultiplegenomes.RAST.CDS.4854

6. ATP L glutamate 5 phosphotransferase, EC 2.7.2.11
   ATP + L-Glutamate → ADP + L-Glutamate 5-phosphate  (cytosol)
   Genes: Paraburkholderia_fungorum_MAG_02__testmultiplegenomes.RAST.CDS.5758

7. L glutamate 5 semialdehyde NADP plus 5 oxidoreductase phosphorylating, EC 1.2.1.41
   H+ + Nicotinamide adenine dinucleotide phosphate - reduced + L-Glutamate 5-phosphate → Phosphate + Nicotinamide adenine dinucleotide phosphate + L-Glutamate 5-semialdehyde  (cytosol)
   Genes: Paraburkholderia_fungorum_MAG_02__testmultiplegenomes.RAST.CDS.7826

8. L Glutamate 5 semialdehyde NAD plus oxidoreductase, EC 1.2.1.88, 1.5.1.12
   H2O + Nicotinamide adenine dinucleotide + L-Glutamate 5-semialdehyde → 2 H+ + Nicotinamide adenine dinucleotide - reduced + L-Glutamate  (cytosol)
   Genes: Paraburkholderia_fungorum_MAG_02__testmultiplegenomes.RAST.CDS.5457

9. acetyl CoA L glutamate N acetyltransferase, EC 2.3.1.1
   L-Glutamate + Acetyl-CoA → H+ + Coenzyme A + N-Acetyl-L-glutamate  (cytosol)
   Genes: (Paraburkholderia_fungorum_MAG_02__testmultiplegenomes.RAST.CDS.5772 or Paraburkholderia_fungorum_MAG_02__testmultiplegenomes.RAST.CDS.1769) or (Paraburkholderia_fungorum_MAG_02__testmultiplegenomes.RAST.CDS.5346 or Paraburkholderia_fungorum_MAG_02__testmultiplegenomes.RAST.CDS.8027 or Paraburkholderia_fungorum_MAG_02__testmultiplegenomes.RAST.CDS.699 or Paraburkholderia_fungorum_MAG_02__testmultiplegenomes.RAST.CDS.6376 or Paraburkholderia_fungorum_MAG_02__testmultiplegenomes.RAST.CDS.3158 or Paraburkholderia_fungorum_MAG_02__testmultiplegenomes.RAST.CDS.2239 or Paraburkholderia_fungorum_MAG_02__testmultiplegenomes.RAST.CDS.102) or Paraburkholderia_fungorum_MAG_02__testmultiplegenomes.RAST.CDS.6400

10. N2 Acetyl L ornithine L glutamate N acetyltransferase, EC 2.3.1.35
   L-Glutamate + N2-Acetyl-L-ornithine ⇌ N-Acetyl-L-glutamate + Ornithine  (cytosol)
   Genes: Paraburkholderia_fungorum_MAG_02__testmultiplegenomes.RAST.CDS.5772

11. ATP N acetyl L glutamate 5 phosphotransferase, EC 2.7.2.8
   ATP + N-Acetyl-L-glutamate ⇌ ADP + N-Acetyl-L-glutamyl 5-phosphate  (cytosol)
   Genes: Paraburkholderia_fungorum_MAG_02__testmultiplegenomes.RAST.CDS.2893

12. N acetyl L glutamate 5 semialdehyde NADP plus 5 oxidoreductase phosphrylating, EC 1.2.1.38
   H+ + Nicotinamide adenine dinucleotide phosphate - reduced + N-Acetyl-L-glutamyl 5-phosphate → Phosphate + Nicotinamide adenine dinucleotide phosphate + N-Acetyl-L-glutamate 5-semialdehyde  (cytosol)
   Genes: Paraburkholderia_fungorum_MAG_02__testmultiplegenomes.RAST.CDS.3637 or Paraburkholderia_fungorum_MAG_02__testmultiplegenomes.RAST.CDS.134

13. N2 Acetyl L ornithine 2 oxoglutarate aminotransferase, EC 2.6.1.11
   2-Oxoglutarate + N2-Acetyl-L-ornithine ⇌ L-Glutamate + N-Acetyl-L-glutamate 5-semialdehyde  (cytosol)
   Genes: Paraburkholderia_fungorum_MAG_02__testmultiplegenomes.RAST.CDS.3469

14. N succinyl L glutamate amidohydrolase, EC 3.5.1.96
   H2O + N2-Succinyl-L-glutamate ⇌ L-Glutamate + Succinate  (cytosol)
   Genes: Paraburkholderia_fungorum_MAG_02__testmultiplegenomes.RAST.CDS.2269

15. N2 succinyl L ornithine 2 oxoglutarate 5 aminotransferase, EC 2.6.1.13, 2.6.1.81
   2-Oxoglutarate + N2-Succinyl-L-ornithine ⇌ L-Glutamate + N2-Succinyl-L-glutamate 5-semialdehyde  (cytosol)
   Genes: Paraburkholderia_fungorum_MAG_02__testmultiplegenomes.RAST.CDS.2264

16. N succinyl L glutamate 5 semialdehyde NAD plus oxidoreductase, EC 1.2.1.-, 1.2.1.71
   H2O + Nicotinamide adenine dinucleotide + N2-Succinyl-L-glutamate 5-semialdehyde → 2 H+ + Nicotinamide adenine dinucleotide - reduced + N2-Succinyl-L-glutamate  (cytosol)
   Genes: Paraburkholderia_fungorum_MAG_02__testmultiplegenomes.RAST.CDS.2267

17. N2 Acetyl L ornithine amidohydrolase, EC 3.5.1.14, 3.5.1.16
   H2O + N2-Acetyl-L-ornithine ⇌ Acetate + Ornithine  (cytosol)
   Genes: Paraburkholderia_fungorum_MAG_02__testmultiplegenomes.RAST.CDS.4532

18. N acetyl L citrulline amidohydrolase, EC 3.5.1.16
   H2O + Naccitr_L ⇌ Acetate + L-Citrulline  (cytosol)
   Genes: Paraburkholderia_fungorum_MAG_02__testmultiplegenomes.RAST.CDS.4532

19. L ornithine carboxy lyase putrescine forming, EC 4.1.1.17
   H+ + Ornithine → CO2 + Putrescine  (cytosol)
   Genes: Paraburkholderia_fungorum_MAG_02__testmultiplegenomes.RAST.CDS.3531

20. L ornithine ammonia lyase cyclizing L proline forming, EC 4.3.1.12
   Ornithine → Ammonium + L-Proline  (cytosol)
   Genes: Paraburkholderia_fungorum_MAG_02__testmultiplegenomes.RAST.CDS.7555 or Paraburkholderia_fungorum_MAG_02__testmultiplegenomes.RAST.CDS.7399 or Paraburkholderia_fungorum_MAG_02__testmultiplegenomes.RAST.CDS.734

21. L Proline NAD plus 5 oxidoreductase, EC 1.5.1.2
   Nicotinamide adenine dinucleotide + L-Proline ⇌ 2 H+ + Nicotinamide adenine dinucleotide - reduced + 1-Pyrroline-5-carboxylate  (cytosol)
   Genes: Paraburkholderia_fungorum_MAG_02__testmultiplegenomes.RAST.CDS.7529

22. L Proline NADP plus 5 oxidoreductase, EC 1.5.1.2
   Nicotinamide adenine dinucleotide phosphate + L-Proline ⇌ 2 H+ + Nicotinamide adenine dinucleotide phosphate - reduced + 1-Pyrroline-5-carboxylate  (cytosol)
   Genes: Paraburkholderia_fungorum_MAG_02__testmultiplegenomes.RAST.CDS.7529

23. Proline dehydrogenase, EC 1.5.99.8
   Flavin adenine dinucleotide oxidized + L-Proline ⇌ Flavin adenine dinucleotide reduced + 1-Pyrroline-5-carboxylate  (cytosol)
   Genes: Paraburkholderia_fungorum_MAG_02__testmultiplegenomes.RAST.CDS.6336 or (Paraburkholderia_fungorum_MAG_02__testmultiplegenomes.RAST.CDS.3842 or Paraburkholderia_fungorum_MAG_02__testmultiplegenomes.RAST.CDS.5457)

24. L Proline 2 oxoglutarate oxygen oxidoreductase 4 hydroxylating, EC 1.14.11.2, 1.14.11.57
   O2 + 2-Oxoglutarate + L-Proline → CO2 + Succinate + Trans 4 Hydroxy L proline  (cytosol)
   Genes: Paraburkholderia_fungorum_MAG_02__testmultiplegenomes.RAST.CDS.3764 or Paraburkholderia_fungorum_MAG_02__testmultiplegenomes.RAST.CDS.4487

25. trans 4 Hydroxy L proline 2 epimerase, EC 5.1.1.8
   Trans 4 Hydroxy L proline ⇌ 4hpro_D  (cytosol)
   Genes: Paraburkholderia_fungorum_MAG_02__testmultiplegenomes.RAST.CDS.4464

26. cis 4 Hydroxy D proline oxygen oxidoreductase deaminating, EC 1.4.3.3
   O2 + 4hpro_D → H+ + Hydrogen peroxide + 1p4h2cbxl  (cytosol)
   Genes: Paraburkholderia_fungorum_MAG_02__testmultiplegenomes.RAST.CDS.4465

27. Carbamoyl phosphate L ornithine carbamoyltransferase, EC 2.1.3.3
   Carbamoyl phosphate + Ornithine → H+ + Phosphate + L-Citrulline  (cytosol)
   Genes: Paraburkholderia_fungorum_MAG_02__testmultiplegenomes.RAST.CDS.3393

28. R03314
   L-Glutamate 5-semialdehyde → H2O + H+ + 1-Pyrroline-5-carboxylate  (cytosol)
   Genes: unknown gene

29. succinyl CoA L arginine N2 succinyltransferase, EC 2.3.1.109
   Succinyl-CoA + L-Arginine → H+ + Coenzyme A + N2-Succinyl-L-arginine  (cytosol)
   Genes: Paraburkholderia_fungorum_MAG_02__testmultiplegenomes.RAST.CDS.2265 or Paraburkholderia_fungorum_MAG_02__testmultiplegenomes.RAST.CDS.2266

30. N2 succinyl L arginine iminohydrolase decarboxylating, EC 2.6.1.69, 3.5.3.23
   2 H2O + 2 H+ + N2-Succinyl-L-arginine → CO2 + 2 Ammonium + N2-Succinyl-L-ornithine  (cytosol)
   Genes: Paraburkholderia_fungorum_MAG_02__testmultiplegenomes.RAST.CDS.2268

31. 4 Aminobutyraldehyde NAD plus oxidoreductase, EC 1.2.1.3
   H2O + Nicotinamide adenine dinucleotide phosphate + 4-Aminobutanal → 2 H+ + Nicotinamide adenine dinucleotide phosphate - reduced + 4-Aminobutanoate  (cytosol)
   Genes: Paraburkholderia_fungorum_MAG_02__testmultiplegenomes.RAST.CDS.2023 or Paraburkholderia_fungorum_MAG_02__testmultiplegenomes.RAST.CDS.6939 or Paraburkholderia_fungorum_MAG_02__testmultiplegenomes.RAST.CDS.6331 or Paraburkholderia_fungorum_MAG_02__testmultiplegenomes.RAST.CDS.3587 or Paraburkholderia_fungorum_MAG_02__testmultiplegenomes.RAST.CDS.8431 or Paraburkholderia_fungorum_MAG_02__testmultiplegenomes.RAST.CDS.4901 or Paraburkholderia_fungorum_MAG_02__testmultiplegenomes.RAST.CDS.1960 or Paraburkholderia_fungorum_MAG_02__testmultiplegenomes.RAST.CDS.5557 or Paraburkholderia_fungorum_MAG_02__testmultiplegenomes.RAST.CDS.6800 or Paraburkholderia_fungorum_MAG_02__testmultiplegenomes.RAST.CDS.4677 or Paraburkholderia_fungorum_MAG_02__testmultiplegenomes.RAST.CDS.5216 or Paraburkholderia_fungorum_MAG_02__testmultiplegenomes.RAST.CDS.5955 or Paraburkholderia_fungorum_MAG_02__testmultiplegenomes.RAST.CDS.6954 or Paraburkholderia_fungorum_MAG_02__testmultiplegenomes.RAST.CDS.1331 or Paraburkholderia_fungorum_MAG_02__testmultiplegenomes.RAST.CDS.3792 or Paraburkholderia_fungorum_MAG_02__testmultiplegenomes.RAST.CDS.6150 or Paraburkholderia_fungorum_MAG_02__testmultiplegenomes.RAST.CDS.3921

32. 1 Pyrroline 4 hydroxy 2 carboxylate aminohydrolase decyclizing, EC 3.5.4.22
   Ammonium + 2 5 Dioxopentanoate → H2O + H+ + 1p4h2cbxl  (cytosol)
   Genes: Paraburkholderia_fungorum_MAG_02__testmultiplegenomes.RAST.CDS.4463

33. 4 aminobutanal NAD plus 1 oxidoreductase, EC 1.2.1.-, 1.2.1.19, 1.2.1.3
   H2O + Nicotinamide adenine dinucleotide + 4-Aminobutanal → 2 H+ + Nicotinamide adenine dinucleotide - reduced + 4-Aminobutanoate  (cytosol)
   Genes: Paraburkholderia_fungorum_MAG_02__testmultiplegenomes.RAST.CDS.8431 or Paraburkholderia_fungorum_MAG_02__testmultiplegenomes.RAST.CDS.4901 or Paraburkholderia_fungorum_MAG_02__testmultiplegenomes.RAST.CDS.1960 or Paraburkholderia_fungorum_MAG_02__testmultiplegenomes.RAST.CDS.2023 or Paraburkholderia_fungorum_MAG_02__testmultiplegenomes.RAST.CDS.6939 or Paraburkholderia_fungorum_MAG_02__testmultiplegenomes.RAST.CDS.3587 or Paraburkholderia_fungorum_MAG_02__testmultiplegenomes.RAST.CDS.6331 or Paraburkholderia_fungorum_MAG_02__testmultiplegenomes.RAST.CDS.1331 or Paraburkholderia_fungorum_MAG_02__testmultiplegenomes.RAST.CDS.6954 or Paraburkholderia_fungorum_MAG_02__testmultiplegenomes.RAST.CDS.6150 or Paraburkholderia_fungorum_MAG_02__testmultiplegenomes.RAST.CDS.3792 or Paraburkholderia_fungorum_MAG_02__testmultiplegenomes.RAST.CDS.3921 or Paraburkholderia_fungorum_MAG_02__testmultiplegenomes.RAST.CDS.5557 or Paraburkholderia_fungorum_MAG_02__testmultiplegenomes.RAST.CDS.6800 or Paraburkholderia_fungorum_MAG_02__testmultiplegenomes.RAST.CDS.4677 or Paraburkholderia_fungorum_MAG_02__testmultiplegenomes.RAST.CDS.5216 or Paraburkholderia_fungorum_MAG_02__testmultiplegenomes.RAST.CDS.5955

34. D Proline oxygen oxidoreductase, EC 1.4.3.3
   O2 + D-Proline → H+ + Hydrogen peroxide + 1-Pyrroline-2-carboxylate  (cytosol)
   Genes: Paraburkholderia_fungorum_MAG_02__testmultiplegenomes.RAST.CDS.4465

35. Creatinine iminohydrolase, EC 3.5.4.1, 3.5.4.21
   H2O + H+ + Creatinine ⇌ Ammonium + methhydntn  (cytosol)
   Genes: Paraburkholderia_fungorum_MAG_02__testmultiplegenomes.RAST.CDS.1786 or Paraburkholderia_fungorum_MAG_02__testmultiplegenomes.RAST.CDS.1752

36. 4 Guanidinobutanamide amidohydrolase, EC 3.5.1.4
   H2O + 4 Guanidinobutanamide → Ammonium + 4gubut  (cytosol)
   Genes: Paraburkholderia_fungorum_MAG_02__testmultiplegenomes.RAST.CDS.1989 or Paraburkholderia_fungorum_MAG_02__testmultiplegenomes.RAST.CDS.3229

37. R07417, EC 1.2.1.-
   H2O + Nicotinamide adenine dinucleotide + Gamma-glutamyl-gamma-butyraldehyde → 2 H+ + Nicotinamide adenine dinucleotide - reduced + Gamma-glutamyl-gamma aminobutyric acid  (cytosol)
   Genes: Paraburkholderia_fungorum_MAG_02__testmultiplegenomes.RAST.CDS.4850

38. R07418, EC 1.2.1.-
   H2O + Nicotinamide adenine dinucleotide phosphate + Gamma-glutamyl-gamma-butyraldehyde → 2 H+ + Nicotinamide adenine dinucleotide phosphate - reduced + Gamma-glutamyl-gamma aminobutyric acid  (cytosol)
   Genes: Paraburkholderia_fungorum_MAG_02__testmultiplegenomes.RAST.CDS.4850